N(7)-methylguanine-tRNA biosynthesis in Sandaracinobacteroides saxicola

Class: tRNA modification. Proteins placed by automatic annotation (unreviewed entries).

Member: tRNA (guanine(46)-N(7))-methyltransferase (EC 2.1.1.33). Genes: trmB (H3309_13755, A0A7G5IGA5)
  guanosine(46) in tRNA + S-adenosyl-L-methionine = N(7)-methylguanosine(46) in tRNA + S-adenosyl-L-homocysteine [RHEA:42708]
